Organism: Cucumis sativus L.
Source: MapMan bin assignment (PLAZA 5.0)

Genes assigned to this bin (1):
- CsaV3_2G024710

MapMan bin: RNA processing > pre-mRNA splicing > U12-type-intron-specific minor spliceosome > splicing factor (RBM48)
Identifier: 16.2.4.4
Parent bin: RNA processing > pre-mRNA splicing > U12-type-intron-specific minor spliceosome
